# Aminobenzoate degradation - Pseudomonas graminis
KEGG pathway pgg00627
Organism: Pseudomonas graminis (Prokaryotes > Bacteria > other Gammaproteobacteria > Pseudomonas)
Projected from a reference pathway through KEGG orthologs, so not all of it need apply to this organism.
Class: Metabolism > Xenobiotics biodegradation and metabolism

[Reactions]
Phenol => 4-Hydroxybenzoate. 4-Hydroxybenzoate <=> Phenol + CO2 (R01238, EC 4.1.1.61). Catalysed by flavin prenyltransferase: FX982_00953.
Crotonoyl-CoA => (S)-3-Hydroxybutanoyl-CoA. (S)-3-Hydroxybutanoyl-CoA <=> Crotonoyl-CoA + H2O (R03026, EC 4.2.1.17). Catalysed by enoyl-CoA hydratase: FX982_04073.
Benzamide => Benzoate. Benzamide + H2O <=> Benzoate + Ammonia (R05590, EC 3.5.1.4). Catalysed by amidase: FX982_04620.
